Pathway: Phosphotransferase system (PTS) - Achromobacter seleniivolatilans
KEGG pathway asel02060
Organism: Achromobacter seleniivolatilans (Prokaryotes > Bacteria > Betaproteobacteria > Achromobacter)
Projected from a reference pathway through KEGG orthologs, so not all of it need apply to this organism.
Class: Environmental Information Processing > Membrane transport

The phosphoenolpyruvate (PEP)-dependent phosphotransferase system (PTS) is a major mechanism used by bacteria for uptake of carbohydrates, particularly hexoses, hexitols, and disaccharides, where the source of energy is from PEP. The PTS consists of two general components, enzyme I (EI) and histidine phosphocarrier protein (HPr), and of membrane-bound sugar specific permeases (enzymes II). Each enzyme II (EII) complex consists of one or two hydrophobic integral membrane domains (domains C and D) and two hydrophilic domains (domains A and B). EII complexes may exist as distinct proteins or as a single multidomain protein. The PTS catalyzes the uptake of carbohydrates and their conversion into their respective phosphoesters during transport. There are four successive phosphoryl transfers in the PTS. Initial autophosphorylation of EI, using PEP as a substrate, is followed by transfer of the phosphoryl group from EI to HPr. EIIA catalyzes the self-phosphoryl transfer from HPr after which the phosphoryl group is transferred to histidine or cysteine residues of EIIB. The sugar is transported through the membrane-bound EIIC and is phosphorylated by the appropriate sugar-specific EIIB.

Interactions and regulation (reference wiring, genes placed by orthology):
* Key: -> activation, -| inhibition, => induced expression, =| repressed expression, --- binding, -+- dissociation, ..> indirect effect, -/- lost interaction, ... state change.
* ptsP -> RAS12_11490 [ptsH] (phosphorylation)
* RAS12_11490 [ptsH] -> RAS12_11495 [manXa] (phosphorylation)
* RAS12_11495 [manXa] is linked to D-Mannose 6-phosphate (relation type not given)
* D-Mannose is linked to RAS12_11495 [manXa] (relation type not given)
* Nitrogen is linked to RAS12_23310 [ptsN] (relation type not given)

Genes:
* ptsP (RAS12_11485): phosphoenolpyruvate--protein phosphotransferase [K08483; EC 2.7.3.9]
* RAS12_11490: HPr family phosphocarrier protein [K02784]
* RAS12_11495: PTS mannose transporter subunit IIA [K02793; EC 2.7.1.191]
* RAS12_23310: PTS sugar transporter subunit IIA [K02806; EC 2.7.1.-]
